Organism: Cairina moschata. Proteins placed by automatic annotation (unreviewed entries).

Member: tetrahydrofolate synthase (EC 6.3.2.17). Genes: ENSCMMG00000011592.1 (A0A8C3CAU5)
  (6S)-5,6,7,8-tetrahydrofolyl-(gamma-L-Glu)(n) + L-glutamate + ATP = (6S)-5,6,7,8-tetrahydrofolyl-(gamma-L-Glu)(n+1) + ADP + phosphate + H(+) [RHEA:10580]

Pathway: tetrahydrofolylpolyglutamate biosynthesis (cofactor biosynthesis) in Cairina moschata.
